# Virion - Hepatitis viruses - Gossypium arboreum (tree cotton)
KEGG pathway gab03272
Organism: Gossypium arboreum (tree cotton) (Eukaryotes > Plants > Eudicots > Mallow family)
The steps and any description are KEGG's general ones. This genome's genes are matched to them by orthology.
Class: Genetic Information Processing > Information processing in viruses

Genes
  108460709: dipeptidyl aminopeptidase 4 [K01278; EC 3.4.14.5]
  108461800: vacuolar protein sorting-associated protein 32 homolog 2-like [K12194]
  108458256: ESCRT-related protein CHMP1B-like isoform X1 [K12197]
  108454181: ALG-2 interacting protein X-like [K12200]
  108456975: programmed cell death 6-interacting protein [K12200]
  108477364: charged multivesicular body protein 7 [K15053]
